# Photosynthesis > calvin cycle > ribulose-1,5-bisphosphat carboxylase/oxygenase (RuBisCo) activity > RuBisCo regulation > rbcL-mRNA stability factor (MRL1)

Organism: Aquilegia oxysepala
Source: MapMan bin assignment (PLAZA 5.0)

Genes assigned to this bin (1):
- Aqoxy5G01766

Identifier: 1.2.1.3.5
Parent bin: Photosynthesis > calvin cycle > ribulose-1,5-bisphosphat carboxylase/oxygenase (RuBisCo) activity > RuBisCo regulation
